Glycerophospholipid metabolism in Actinomadura latina

Class: Membrane lipid metabolism. Proteins placed by automatic annotation (unreviewed entries).

Member: glycerol-3-phosphate dehydrogenase [NAD(P)(+)] (EC 1.1.1.94); glycerol-3-phosphate dehydrogenase (NAD(+)) (EC 1.1.1.8). Genes: gpsA (HGB48_13930, A0A846YXN2)
  sn-glycerol 3-phosphate + NAD(+) = dihydroxyacetone phosphate + NADH + H(+) [RHEA:11092]
  sn-glycerol 3-phosphate + NADP(+) = dihydroxyacetone phosphate + NADPH + H(+) [RHEA:11096]
